Organism: Comamonas antarctica. Proteins placed by automatic annotation (unreviewed entries).

Other members. Genes: HUK68_07870 (A0A6N1X4A0)

Pathway: nitrate reduction (assimilation) (nitrogen metabolism) in Comamonas antarctica.
